EMBL GEMs Microbacterium resistens NBRC 103078: Purine and Pyrimidine Biosynthesis
Organism: Microbacterium resistens NBRC 103078
20 reactions and 24 genes.
The model file names no subsystems; reactions are grouped by the subsystem or pathway that their identifiers have in BiGG, VMH, KEGG or MetaCyc, so a group may be only a fragment of its pathway.

1. Adenylosuccinate synthase (ADSS), EC 6.3.4.4
   L-Aspartate + GTP + IMP => N6-(1,2-Dicarboxyethyl)-AMP + GDP + 2 H+ + Phosphate  (cytosol)
   Genes: WP_067250826.1

2. Adenylsuccinate lyase (ADSL1r), EC 4.3.2.2
   N6-(1,2-Dicarboxyethyl)-AMP <=> AMP + Fumarate  (cytosol)
   Genes: WP_067249602.1

3. Adenylosuccinate lyase (ADSL2r), EC 4.3.2.2
   (S)-2-[5-Amino-1-(5-phospho-D-ribosyl)imidazole-4-carboxamido]succinate <=> 5-Amino-1-(5-Phospho-D-ribosyl)imidazole-4-carboxamide + Fumarate  (cytosol)
   Genes: WP_067249602.1

4. Phosphoribosylaminoimidazolecarboxamide formyltransferase (AICART), EC 2.1.2.3
   10-Formyltetrahydrofolate + 5-Amino-1-(5-Phospho-D-ribosyl)imidazole-4-carboxamide <=> 5-Formamido-1-(5-phospho-D-ribosyl)imidazole-4-carboxamide + 5,6,7,8-Tetrahydrofolate  (cytosol)
   Genes: purH

5. IMP cyclohydrolase (IMPC), EC 3.5.4.10
   H2O + IMP <=> 5-Formamido-1-(5-phospho-D-ribosyl)imidazole-4-carboxamide  (cytosol)
   Genes: purH

6. Phosphoribosylglycinamide formyltransferase (GARFT), EC 2.1.2.2
   10-Formyltetrahydrofolate + N1-(5-Phospho-D-ribosyl)glycinamide <=> N2-Formyl-N1-(5-phospho-D-ribosyl)glycinamide + H+ + 5,6,7,8-Tetrahydrofolate  (cytosol)
   Genes: WP_067243812.1

7. Phosphoribosylformylglycinamidine synthase (PRFGS), EC 6.3.5.3
   ATP + N2-Formyl-N1-(5-phospho-D-ribosyl)glycinamide + L-Glutamine + H2O => ADP + 2-(Formamido)-N1-(5-phospho-D-ribosyl)acetamidine + L-Glutamate + H+ + Phosphate  (cytosol)
   Genes: WP_067247917.1 and WP_067248702.1

8. Phosphoribosylaminoimidazole synthase (PRAIS), EC 6.3.3.1
   ATP + 2-(Formamido)-N1-(5-phospho-D-ribosyl)acetamidine => ADP + 5-amino-1-(5-phospho-D-ribosyl)imidazole + 2 H+ + Phosphate  (cytosol)
   Genes: WP_067245322.1

9. Aspartate carbamoyltransferase (ASPCT), EC 2.1.3.2
   L-Aspartate + Carbamoyl phosphate => N-Carbamoyl-L-aspartate + H+ + Phosphate  (cytosol)
   Genes: WP_067246951.1

10. Dihydroorotase (DHORTS), EC 3.5.2.3
   (S)-Dihydroorotate + H2O <=> N-Carbamoyl-L-aspartate + H+  (cytosol)
   Genes: WP_067246947.1 or WP_067249793.1

11. CTP synthase (glutamine) (CTPS2), EC 6.3.4.2
   ATP + L-Glutamine + H2O + UTP => ADP + CTP + L-Glutamate + 2 H+ + Phosphate  (cytosol)
   Genes: WP_067243672.1

12. Dihydoorotic acid dehydrogenase (quinone8) (DHORD2)
   (S)-Dihydroorotate + Ubiquinone-8 => Orotate + Ubiquinol-8  (cytosol)
   Genes: WP_067244214.1

13. Orotate phosphoribosyltransferase (ORPT), EC 2.4.2.10
   Orotidine 5'-phosphate + Diphosphate <=> Orotate + 5-Phospho-alpha-D-ribose 1-diphosphate  (cytosol)
   Genes: pyrE

14. Glutamine phosphoribosyldiphosphate amidotransferase (GLUPRT), EC 2.4.2.14
   L-Glutamine + H2O + 5-Phospho-alpha-D-ribose 1-diphosphate => L-Glutamate + Diphosphate + 5-Phospho-beta-D-ribosylamine  (cytosol)
   Genes: hisH or purF

15. Phosphoribosylglycinamide synthase (PRAGSr), EC 6.3.4.13
   ATP + Glycine + 5-Phospho-beta-D-ribosylamine <=> ADP + N1-(5-Phospho-D-ribosyl)glycinamide + H+ + Phosphate  (cytosol)
   Genes: WP_067245290.1

16. Dihydroorotic acid (menaquinone-8) (DHORD5)
   (S)-Dihydroorotate + Menaquinone 8 => Menaquinol 8 + Orotate  (cytosol)
   Genes: WP_067244214.1 or (WP_067244300.1 and WP_067244310.1)

17. IMP dehydrogenase (IMPD), EC 1.1.1.205
   H2O + IMP + NAD+ => H+ + NADH + Xanthosine 5'-phosphate  (cytosol)
   Genes: K8F61_RS17900 or (WP_067242219.1 and K8F61_RS17900 and WP_067248147.1)

18. GMP synthase (GMPS2), EC 6.3.5.2
   ATP + L-Glutamine + H2O + Xanthosine 5'-phosphate => AMP + L-Glutamate + GMP + 2 H+ + Diphosphate  (cytosol)
   Genes: guaA

19. Orotidine-5'-phosphate decarboxylase (OMPDC), EC 4.1.1.23
   H+ + Orotidine 5'-phosphate => CO2 + UMP  (cytosol)
   Genes: WP_067246933.1

20. Phosphoribosylaminoimidazolesuccinocarboxamide synthase (PRASCSi), EC 6.3.2.6
   5-amino-1-(5-phospho-D-ribosyl)imidazole-4-carboxylate + L-Aspartate + ATP => (S)-2-[5-Amino-1-(5-phospho-D-ribosyl)imidazole-4-carboxamido]succinate + ADP + H+ + Phosphate  (cytosol)
   Genes: WP_067245264.1